Amino sugar and nucleotide sugar metabolism - Sulfurospirillum sp. 1612
KEGG pathway sulu00520
Organism: Sulfurospirillum sp. 1612 (Prokaryotes > Bacteria > Campylobacterota > Sulfurospirillum)
Projected from a reference pathway through KEGG orthologs, so not all of it need apply to this organism.
Only part of this genome's gene assignments is listed here.
Class: Metabolism > Glycan biosynthesis and metabolism

UDP-MurNAc biosynthesis, Fru-6P => UDP-MurNAc (module M00995, complete in this genome)
1) D-Fructose 6-phosphate => D-Glucosamine 6-phosphate. L-Glutamine + D-Fructose 6-phosphate <=> L-Glutamate + D-Glucosamine 6-phosphate (R00768, EC 2.6.1.16). Catalysed by glutamine---fructose-6-phosphate transaminase (isomerizing): glmS (SFB89_09075).
2) D-Glucosamine 6-phosphate <=> alpha-D-Glucosamine 1-phosphate. Reaction R02060.
3) alpha-D-Glucosamine 1-phosphate => N-Acetyl-alpha-D-glucosamine 1-phosphate. Acetyl-CoA + alpha-D-Glucosamine 1-phosphate <=> CoA + N-Acetyl-alpha-D-glucosamine 1-phosphate (R05332, EC 2.3.1.157). Catalysed by bifunctional UDP-N-acetylglucosamine pyrophosphorylase / glucosamine-1-phosphate N-acetyltransferase: glmU (SFB89_06920).
4) N-Acetyl-alpha-D-glucosamine 1-phosphate => UDP-N-acetyl-alpha-D-glucosamine. UTP + N-Acetyl-alpha-D-glucosamine 1-phosphate <=> Diphosphate + UDP-N-acetyl-alpha-D-glucosamine (R00416, EC 2.7.7.23). Catalysed by bifunctional UDP-N-acetylglucosamine pyrophosphorylase / glucosamine-1-phosphate N-acetyltransferase: glmU.
5) UDP-N-acetyl-alpha-D-glucosamine => UDP-N-acetyl-3-(1-carboxyvinyl)-D-glucosamine. Phosphoenolpyruvate + UDP-N-acetyl-alpha-D-glucosamine <=> UDP-N-acetyl-3-(1-carboxyvinyl)-D-glucosamine + Orthophosphate (R00660, EC 2.5.1.7). Catalysed by UDP-N-acetylglucosamine 1-carboxyvinyltransferase: murA (SFB89_05995).
6) UDP-N-acetyl-3-(1-carboxyvinyl)-D-glucosamine => UDP-N-acetylmuramate. Reaction R03191 or R03192.

UDP-Glc biosynthesis, Glc => UDP-Glc (module M00549, complete in this genome)
1) alpha-D-Glucose => alpha-D-Glucose 6-phosphate. Reaction R01786 or R02189.
2) alpha-D-Glucose 6-phosphate <=> D-Glucose 1-phosphate. D-Glucose 1-phosphate <=> alpha-D-Glucose 6-phosphate (R00959, EC 5.4.2.2). Catalysed by phosphoglucomutase: pgm (SFB89_08200).
3) D-Glucose 1-phosphate <=> UDP-glucose. UTP + D-Glucose 1-phosphate <=> Diphosphate + UDP-glucose (R00289, EC 2.7.7.9). Catalysed by UTP--glucose-1-phosphate uridylyltransferase: galU (SFB89_00130).

Further reactions
* UDP-glucose <=> UDP-alpha-D-galactose (R00291, EC 5.1.3.2). Catalysed by UDP-glucose 4-epimerase: galE (SFB89_09035).
* alpha-D-Glucose 6-phosphate <=> beta-D-Fructose 6-phosphate (R02740, EC 5.3.1.9). Catalysed by glucose-6-phosphate isomerase: SFB89_08190.
* alpha-D-Glucose 6-phosphate <=> D-Fructose 6-phosphate (R13199, EC 5.3.1.9). Catalysed by glucose-6-phosphate isomerase: SFB89_08190.

Modules complete in this genome
* UDP-Glc biosynthesis, Glc => UDP-Glc (M00549)
* UDP-GlcNAc biosynthesis, prokaryotes, Fru-6P => UDP-GlcNAc (M00909)
* UDP-MurNAc biosynthesis, Fru-6P => UDP-MurNAc (M00995)
